Organism: Thiobacillus denitrificans. Proteins placed by automatic annotation (unreviewed entries).

Other members. Genes: ABW22_15200 (A0A106BJ11)

Pathway: trehalose biosynthesis (glycan biosynthesis) in Thiobacillus denitrificans.
